A KEGG organism pathway
Organism: Shewanella mangrovisoli (Prokaryotes > Bacteria > other Gammaproteobacteria > Shewanella)
Derived from the reference map by orthology, which does not show that the pathway is active here.

[Reaction sequence 1]
(1) 3-Phospho-D-glycerate => 3-Phosphonooxypyruvate. 3-Phospho-D-glycerate + NAD+ <=> 3-Phosphonooxypyruvate + NADH + H+ (R01513, EC 1.1.1.95). Catalysed by D-3-phosphoglycerate dehydrogenase / 2-oxoglutarate reductase: serA (K0H60_17100).
(2) 3-Phosphonooxypyruvate => O-Phospho-L-serine. O-Phospho-L-serine + 2-Oxoglutarate <=> 3-Phosphonooxypyruvate + L-Glutamate (R04173, EC 2.6.1.52). Catalysed by phosphoserine aminotransferase: serC (K0H60_10020).
(3) O-Phospho-L-serine => L-Serine. O-Phospho-L-serine + H2O <=> L-Serine + Orthophosphate (R00582, EC 3.1.3.3). Catalysed by phosphoserine phosphatase: serB (K0H60_05560).

[Reaction sequence 2 (genes listed for only part of it)]
(1) Glycine => L-Serine. 5,10-Methylenetetrahydrofolate + Glycine + H2O <=> Tetrahydrofolate + L-Serine (R00945, EC 2.1.2.1). Catalysed by glycine hydroxymethyltransferase: K0H60_05835.
(2) L-Serine => Hydroxypyruvate. L-Serine + Glyoxylate <=> Hydroxypyruvate + Glycine (R00588, EC 2.6.1.45). Catalysed by alanine-glyoxylate transaminase / serine-glyoxylate transaminase / serine-pyruvate transaminase: K0H60_02095.
(3) Hydroxypyruvate => D-Glycerate. D-Glycerate + NAD+ <=> Hydroxypyruvate + NADH + H+ (R01388, EC 1.1.1.29). Catalysed by glycerate dehydrogenase: K0H60_16060.
(4) D-Glycerate => 2-Phospho-D-glycerate. Reaction R08572. No gene is listed for this step.
(5) 2-Phospho-D-glycerate <=> Phosphoenolpyruvate. 2-Phospho-D-glycerate <=> Phosphoenolpyruvate + H2O (R00658, EC 4.2.1.11). Catalysed by enolase 1/2/3: eno (K0H60_05945).
(6) Phosphoenolpyruvate => Oxaloacetate. Orthophosphate + Oxaloacetate <=> H2O + Phosphoenolpyruvate + CO2 (R00345, EC 4.1.1.31). Catalysed by phosphoenolpyruvate carboxylase: ppc (K0H60_19500).
(7) Oxaloacetate => (S)-Malate. (S)-Malate + NAD+ <=> Oxaloacetate + NADH + H+ (R00342, EC 1.1.1.37). Catalysed by malate dehydrogenase: mdh (K0H60_17590).
(8) (S)-Malate => L-Malyl-CoA. Reaction R01256. No gene is listed for this step.
(9) L-Malyl-CoA => Glyoxylate. Reaction R00473. No gene is listed for this step.
(10) Glyoxylate => Glycine. Reaction R00588 (K0H60_02095), as in step 2 of reaction sequence 2.

[Reaction sequence 3 (genes listed for only part of it)]
(1) Formaldehyde => Glycerone. Reaction R01440. No gene is listed for this step.
(2) Glycerone => Glycerone phosphate. Reaction R01011. No gene is listed for this step.
(3) Glycerone phosphate <=> D-Fructose 1,6-bisphosphate. D-Fructose 1,6-bisphosphate <=> Glycerone phosphate + D-Glyceraldehyde 3-phosphate (R01068, EC 4.1.2.13). Catalysed by fructose-bisphosphate aldolase, class II: fba (K0H60_16790).
(4) D-Fructose 1,6-bisphosphate => D-Fructose 6-phosphate. D-Fructose 1,6-bisphosphate + H2O <=> D-Fructose 6-phosphate + Orthophosphate (R00762, EC 3.1.3.11). Catalysed by fructose-1,6-bisphosphatase I: K0H60_03560.

[Further reactions]
* Acetate <=> Acetyl phosphate. ATP + Acetate <=> ADP + Acetyl phosphate (R00315, EC 2.7.2.1). Catalysed by acetate kinase: ackA (K0H60_08060).
* Acetyl phosphate <=> Acetyl-CoA. Acetyl-CoA + Orthophosphate <=> CoA + Acetyl phosphate (R00230, EC 2.3.1.8). Catalysed by phosphate acetyltransferase: pta (K0H60_08055).
* Acetate <=> Acetyl-CoA. ATP + Acetate + CoA <=> AMP + Diphosphate + Acetyl-CoA (R00235, EC 6.2.1.1). Catalysed by acetyl-CoA synthetase: acs (K0H60_12720).
* (2R)-3-Sulfolactate => 3-Sulfopyruvate. (2R)-3-Sulfolactate + NAD+ <=> 3-Sulfopyruvate + NADH + H+ (R07136, EC 1.1.1.37). Catalysed by malate dehydrogenase: mdh.
* L-Serine => 5,10-Methylenetetrahydromethanopterin. L-Serine + 5,6,7,8-Tetrahydromethanopterin <=> 5,10-Methylenetetrahydromethanopterin + Glycine + H2O (R09099, EC 2.1.2.1). Catalysed by glycine hydroxymethyltransferase: K0H60_05835.
* 2-Phospho-D-glycerate <=> 3-Phospho-D-glycerate (R01518, EC 5.4.2.12). Catalysed by 2,3-bisphosphoglycerate-independent phosphoglycerate mutase: gpmM (K0H60_00475).
* Formate => CO2. Formate + NAD+ <=> H+ + CO2 + NADH (R00519, EC 1.17.1.9). Catalysed by formate dehydrogenase major subunit: fdhF (K0H60_16540), K0H60_19565, K0H60_19585; formate dehydrogenase iron-sulfur subunit: fdxH (K0H60_00740), fdxH (K0H60_10550), fdh3B (K0H60_19570), fdh3B (K0H60_19590); formate dehydrogenase subunit gamma: K0H60_00745, K0H60_10555, K0H60_19575, K0H60_19595.
* Pyruvate => Phosphoenolpyruvate. ATP + Pyruvate + H2O <=> AMP + Phosphoenolpyruvate + Orthophosphate (R00199, EC 2.7.9.2). Catalysed by pyruvate, water dikinase: ppsA (K0H60_09005).
* Coenzyme F420 => Coenzyme F420-3. ATP + Coenzyme F420 + L-Glutamate <=> ADP + Coenzyme F420-3 + Orthophosphate (R09401, EC 6.3.2.32). Catalysed by gamma-F420-2:alpha-L-glutamate ligase: K0H60_11805.
* S-(Hydroxymethyl)glutathione => S-Formylglutathione. S-(Hydroxymethyl)glutathione + NAD+ <=> S-Formylglutathione + NADH + H+ (R06983, EC 1.1.1.284). Catalysed by S-(hydroxymethyl)glutathione dehydrogenase / alcohol dehydrogenase: K0H60_09310.
* S-Formylglutathione => Formate. S-Formylglutathione + H2O <=> Formate + Glutathione (R00527, EC 3.1.2.12). Catalysed by S-formylglutathione hydrolase: fghA (K0H60_09315).
* Trimethylamine N-oxide => Trimethylamine. Trimethylamine + 2 Ferricytochrome c + H2O <=> Trimethylamine N-oxide + 2 Ferrocytochrome c + 2 H+ (R02560, EC 1.7.2.3). Catalysed by trimethylamine-N-oxide reductase (cytochrome c): torA (K0H60_05605).

[Other genes on the map]
* torC (K0H60_05610): pentaheme c-type cytochrome TorC [K03532]
* torD (K0H60_05600): molecular chaperone TorD [K03533]

Name of this pathway: Methane metabolism - Shewanella mangrovisoli
KEGG pathway smay00680
Class: Metabolism > Energy metabolism

[Modules complete in this genome]
* Serine biosynthesis, glycerate-3P => serine (M00020)
